Biotin metabolism - Methanothermobacter marburgensis
KEGG pathway mmg00780
Organism: Methanothermobacter marburgensis (Prokaryotes > Archaea > Methanobacteriota > Methanothermobacter)
Derived from the reference map by orthology, which does not show that the pathway is active here.
Class: Metabolism > Metabolism of cofactors and vitamins

Biotin (vitamin H or vitamin B7) is the essential cofactor of biotin-dependent carboxylases, such as pyruvate carboxylase and acetyl-CoA carboxylase. Mammals cannot synthesize biotin, while in bacteria, fungi, and plants it is synthesized from pimelate thioester through different pathways. In E. coli and many organisms, pimelate thioester is derived from malonyl-ACP. The pathway starts with the methylation to malonyl-ACP methyl ester, followed by the fatty acid chain elongation cycle to form pimeloyl-ACP methyl ester, which is then demethylated to form pimeloyl-ACP. Pimeloyl-ACP is converted to biotin through the final four steps in the biotin bicyclic ring assembly, which are conserved among biotin-producing organisms. In B. subtilis, biotin is derived from pimeloyl-ACP formed by oxidative cleavage of long-chain acyl-ACPs. Some bacteria synthesize biotin from pimeloyl-CoA derived from pimelate. Biotin is covalently attached to biotin-dependent carboxylase by biotin protein ligase, also known as holocarboxylase synthase in mammals, to form an active holocarboxylase. After degradation of the biotinylated carboxylase into biocytin, it is further degraded by biotinidase to release free biotin, which is recycled in holocarboxylase synthesis. Biotin is catabolized by beta-oxidation of the valeric acid side chain or oxidation of sulfur in the heterocyclic ring.

Reactions:
- Biotin => Biotinyl-5'-AMP. ATP + Biotin <=> Diphosphate + Biotinyl-5'-AMP (R01074, EC 6.3.4.15). Catalysed by BirA family transcriptional regulator, biotin operon repressor / biotin---[acetyl-CoA-carboxylase] ligase: birA (MTBMA_c04870).
- Biotinyl-5'-AMP => Holo-[carboxylase]. Biotinyl-5'-AMP + Apo-[carboxylase] <=> AMP + Holo-[carboxylase] (R05145, EC 6.3.4.15). Catalysed by BirA family transcriptional regulator, biotin operon repressor / biotin---[acetyl-CoA-carboxylase] ligase: birA.
